Purine salvage in Tolumonas auensis DSM 9187

Genome GCF_000023065.1 (Gammaproteobacteria); 3 of 5 orthologous groups present.

- DeoD, Purine-nucleoside phosphorylase (COG0813; EC 2.4.2.1): TOLA_RS13205 (WP_015879640.1, 236 aa)
- Apt, Adenine/guanine phosphoribosyltransferases (COG0503; EC 2.4.2.7): TOLA_RS04140 (WP_012729035.1, 154 aa), TOLA_RS11260 (WP_015879285.1, 181 aa)
- HptA, Hypoxanthine-guanine phosphoribosyltransferase (COG0634; EC 2.4.2.8): TOLA_RS04160 (WP_041609684.1, 176 aa)
Not found in this genome: XapA (COG0005), Hpt1 (COG2236)
